detoxification of reactive carbonyls in chloroplasts

Organism: Vitis vinifera
Source: GrapeCyc enzyme list, placed on PMN pathways by enzyme name (computationally predicted pathway/genome database)

Identifier: PWY-6786
Synonyms: detoxification of small reactive electrophile species in chloroplasts
Pathway class: Metabolic Clusters; Detoxification
Linked pathways: (Z)-3-hexanal -> lipid peroxidation; (E)-2-pentenal -> lipid peroxidation; pent-1-en-3-one -> lipid peroxidation; (E)-2-hexenal -> lipd peroxidation; trans-4-hexen-3-one -> lipid peroxidation; but-1-en-3-one -> lipid peroxidation; (Z)-but-2-enal -> lipid peroxidation; acrolein -> lipid peroxidation
Evidence in the reference record: author statement, experimental
References: PMID 21169366, 19616008

Summary (from the reference record of this pathway):
General Background Oxidative stress in plants often occurs in response to biotic and abiotic stresses. The reactive oxygen species that form under oxidative stress can damage numerous biomolecules, including proteins and lipids. The chloroplast, an organelle often subject to oxidative stress, contains a high proportion of linolenic and linoleic acids in its membrane. When these prevalent fatty acids undergo lipid peroxidation, a variety of short-chain carbonyls may be formed. A subset of these, α,β-unsaturated carbonyls, such as acrolein are known to cause damage to cells and tissues. In chloroplasts, this damage can threaten to disrupt to vital process of photosynthesis [PMID 18538576, 19578873, 12694595]. Therefore, several mechnisms for detoxifying these reactive carbonyl compounds are present in chloroplasts [PMID 21169366]. Glutathione-S-transferase (GST)-based modification of toxic compounds is one robust system that is supported by high levels of glutathione in the chloroplast. But, there is evidence that compounds such as acrolein reduce the rate of photosynthesis when glutathione needed for detoxification in not available to allow the function of several Calvin cycle enzymes [PMID 19578873]. The NADPH-dependent set of reactions depicted in this metabolic cluster provide another means for reducing the toxicity of reactive eletrophilic carbonyl compounds in the chloroplast [PMID 21169366, 19616008]. Similar pathways for detoxification are likely to exist in the mitochondria and cytosol, but, they will be carried out by a set of related enzymes present in those compartments [PMID 21169366]. About This Pathway Two different type of enzymatic activities that can be used to minimize the threat posed by reactive carbonyl compounds are shown in this metabolic cluster. AOR acts to reduce the the unsaturated bond on α,β-unsaturated carbonyls, leading to the production of saturated ketones and aldehydes. Although the action of this enzyme is important, it cannot detoxify the whole assortment of reactive carbonyl compounds on its own. First, it does not show strong activity against α,β-unsaturated carbonyls that have more than 5 carbons. Second, the saturated aldehydes produced by AOR can also be dangerous to the plant. Therefore, additional enzymes with over-lapping substrate specificities, namely, a chloroplastic aldo-keto reductase and chloroplastic aldehyde reductase contribute to the protection of this organelle by reducing the carbonyl groups on toxic compounds to yield the corresponding alcohols [PMID 21169366, 19616008].

Reactions in order:
1. acrolein + NADPH + H+ <=> allyl alcohol + NADP+ (EC 1.1.1.54; ALLYL-ALCOHOL-DEHYDROGENASE-RXN)
   enzyme: acrolein aldehyde reductase, encoded by Vitvi01g01440, Vitvi08g01259, Vitvi08g01260, Vitvi08g02209, Vitvi08g02210, Vitvi08g04241, Vitvi00g04116
2. acrolein + NADPH + H+ => 1-propanal + NADP+ (EC 1.3.1; RXN-12281)
   enzyme: acrolein reductase, encoded by Vitvi19g00158, Vitvi15g00812
3. H+ + methylglyoxal + NADPH => hydroxyacetone + NADP+ (EC 1.1.1.21; RXN0-4281)
   enzyme: methylglyoxal reductase, encoded by Vitvi01g01440, Vitvi08g01259, Vitvi08g01260, Vitvi08g01826, Vitvi08g01828, Vitvi08g02209, Vitvi08g02210, Vitvi08g04241, Vitvi14g00257, Vitvi00g04116
4. (Z)-3-hexanal + NADPH + H+ => (Z)-hex-3-en-ol + NADP+ (EC 1.1.1; RXN-12300)
   enzyme: cis-3-hexenal reducatase, encoded by Vitvi08g01826, Vitvi08g01828, Vitvi14g00257
5. (E)-2-hexenal + NADPH + H+ => (E)-2-hexenol + NADP+ (EC 1.1.1.2; RXN-12299)
   enzyme: trans-2-hexenal reductase, encoded by Vitvi01g01440, Vitvi08g01259, Vitvi08g01260, Vitvi08g01826, Vitvi08g01828, Vitvi08g02209, Vitvi08g02210, Vitvi08g04241, Vitvi14g00257, Vitvi00g04116
6. (E)-2-pentenal + NADPH + H+ => (E)-2-pentenol + NADP+ (EC 1.1.1; RXN-12297)
   enzyme: trans-2-pentenal reductase, encoded by Vitvi01g01440, Vitvi08g01259, Vitvi08g01260, Vitvi08g01826, Vitvi08g01828, Vitvi08g02209, Vitvi08g02210, Vitvi08g04241, Vitvi14g00257, Vitvi00g04116
7. trans-4-hexen-3-one + NADPH + H+ => hexan-3-one + NADP+ (EC 1.3.1; RXN-12296)
   enzyme: trans-4-hexen-3-one reductase, encoded by Vitvi19g00158, Vitvi15g00812
8. pent-1-en-3-one + NADPH + H+ => 1-pentan-3-one + NADP+ (EC 1.3.1; RXN-12295)
   enzyme: 1-penten-3-one reductase, encoded by Vitvi19g00158, Vitvi15g00812
9. but-1-en-3-one + NADPH + H+ => butan-2-one + NADP+ (EC 1.3.1; RXN-12293)
   enzyme: but-1-en-3-one reductase, encoded by Vitvi19g00158, Vitvi15g00812
10. (Z)-but-2-enal + NADPH + H+ => 1-butanal + NADP+ (EC 1.3.1; RXN-12292)
   enzyme: crotonaldehyde redutase, encoded by Vitvi19g00158, Vitvi15g00812

Genes (12): Vitvi01g01440, Vitvi08g01259, Vitvi08g01260, Vitvi08g02209, Vitvi08g02210, Vitvi08g04241, Vitvi00g04116, Vitvi19g00158, Vitvi15g00812, Vitvi08g01826, Vitvi08g01828, Vitvi14g00257
